Phytohormone action > abscisic acid > biosynthesis > xanthoxin oxidase molybdopterin sulfurase (ABA3)
Lactuca sativa, MapMan bin assignment (PLAZA 5.0)

Identifier: 11.1.1.6
Parent bin: Phytohormone action > abscisic acid > biosynthesis

Genes assigned to this bin (1):
- Lsat_1_v5_gn_7_111601
